S-adenosylmethioninamine biosynthesis in Anopheles stephensi

Class: Amine and polyamine biosynthesis. Proteins placed by automatic annotation (unreviewed entries).

Sub-pathway: S-adenosylmethioninamine from S-adenosyl-L-methionine
Step 1 of 1: adenosylmethionine decarboxylase (EC 4.1.1.50). Genes: ASTEI04726 (A0A182Y8E0)
  S-adenosyl-L-methionine + H(+) = S-adenosyl 3-(methylsulfanyl)propylamine + CO2 [RHEA:15981]
